Pathway: Chloroalkane and chloroalkene degradation - Zophobihabitans entericus
KEGG pathway orb00625
Organism: Zophobihabitans entericus (Prokaryotes > Bacteria > other Gammaproteobacteria > Zophobihabitans)
Genes are placed on KEGG's reference pathway by orthology. The organism may not use every step.
Class: Metabolism > Xenobiotics biodegradation and metabolism

Reactions
- Chloroacetaldehyde => Chloroacetic acid. Chloroacetaldehyde + NAD+ + H2O <=> Chloroacetic acid + NADH + H+ (R05286, EC 1.2.1.3). Catalysed by aldehyde dehydrogenase (NAD+): IPMB12_00365.
- trans-3-Chloro-2-propene-1-ol => trans-3-Chloroallyl aldehyde. trans-3-Chloro-2-propene-1-ol + NAD+ <=> trans-3-Chloroallyl aldehyde + NADH + H+ (R05233, EC 1.1.1.1). Catalysed by acetaldehyde dehydrogenase / alcohol dehydrogenase: adhE (IPMB12_03430).
- trans-3-Chloroallyl aldehyde => trans-3-Chloroacrylic acid. trans-3-Chloroallyl aldehyde + H2O <=> trans-3-Chloroacrylic acid + 2 H+ (R05237, EC 1.2.1.3). Catalysed by aldehyde dehydrogenase (NAD+): IPMB12_00365.
- cis-3-Chloro-2-propene-1-ol => cis-3-Chloroallyl aldehyde. cis-3-Chloro-2-propene-1-ol + NAD+ <=> cis-3-Chloroallyl aldehyde + NADH + H+ (R05234, EC 1.1.1.1). Catalysed by acetaldehyde dehydrogenase / alcohol dehydrogenase: adhE.
- cis-3-Chloroallyl aldehyde => cis-3-Chloroacrylic acid. cis-3-Chloroallyl aldehyde + H2O <=> cis-3-Chloroacrylic acid + 2 H+ (R05238, EC 1.2.1.3). Catalysed by aldehyde dehydrogenase (NAD+): IPMB12_00365.

Compounds on the reference map, across all species
CO2; Acetyl-CoA; Glyoxylate; Formate; Formaldehyde; Acetaldehyde; Glycolate; Oxalate; 3-Oxopropanoate; CO; Ethylene glycol; Acetylene; Dichloromethane; Ethylene; Ethylene oxide; trans-1,3-Dichloropropene; cis-1,3-Dichloropropene; trans-3-Chloro-2-propene-1-ol; cis-3-Chloro-2-propene-1-ol; trans-3-Chloroallyl aldehyde; trans-3-Chloroacrylic acid; cis-3-Chloroacrylic acid; 1,2-Dichloroethane; 2-Chloroethanol; Chloroacetaldehyde; Chloroacetic acid; Tetrachloroethene; Trichloroethene; trans-1,2-Dichloroethene; cis-1,2-Dichloroethene; Vinyl chloride; Trichloroethanol; TCE epoxide; Dichloroacetate; Trichloroacetate; Chloral; cis-3-Chloroallyl aldehyde; 1,1,1-Trichloroethane; 1,1-Dichloroethane; Chloroethane; Chloroethylene oxide; 2-Hydroxyethyl-CoM; 2-Chloro-2-hydroxyethyl-CoM

Related pathways
- Pyruvate metabolism; Glyoxylate and dicarboxylate metabolism; Methane metabolism
